Pathway: mRNA surveillance pathway - Diaphorina citri (Asian citrus psyllid)
KEGG pathway dci03015
Organism: Diaphorina citri (Asian citrus psyllid) (Eukaryotes > Animals > Insects > other Insecta)
Genes are placed on KEGG's reference pathway by orthology. The organism may not use every step.
Class: Genetic Information Processing > Translation

[Interactions and regulation (reference wiring, genes placed by orthology)]
Cbp80 binds 103507228 [NCBP2]/113470457 [NCBP2] and Upf1.
Cpsf5 binds 103523636 [CPSF6_7].
cbc/103514077 [CLP1] binds 103508906 [PCF11].
The complex of 103519758 [FIP1L1] + 103511055 [CPSF3] + 103521164 [CPSF2] + CPSF1 + 103517385 [CPSF4] binds the complex of 103509383 [PFS2] + Wdr82/103505808 [WDR82] + 103509079 [PPP1C] group (103509079 [PPP1C], 103509472 [PPP1C], 103512815 [PPP1C], 103513459 [PPP1C], 103516819 [PPP1C], 103517275 [PPP1C]) + Ssu72.
103508826 [NXF]/103517914 [NXF]/113467243 [NXF] binds Nxt1.
103512879 [SYMPK] binds the complex of CstF50 + CstF64 + 103513700 [CSTF3].
103516853 [MSI]/103520028 [MSI] binds 103506147 [PABPC]/103508930 [PABPC].
103520551 [ETF1] binds the complex of Upf1 + 103506359 [UPF2]/103512960 [UPF2]/103521730 [UPF2] + Upf3.
103512093 [SMG1] binds mts group (mts, 103507604 [PPP2C], Pp2A-29B, 103516063 [PPP2R1], 108254551 [PPP2R3], 103505385 [PPP2R5], 103516406 [PPP2R5], 103519867 [PPP2R5]).
103512093 [SMG1] activates Upf1 by phosphorylation and binding.
mts group binds Smg6.
Smg6 binds Upf1.
HBS1 binds 103517089 [PELO]/103520172 [PELO].

[Genes]
Cbp80 (103507052): nuclear cap-binding protein subunit 1 [K12882]
103507228: nuclear cap-binding protein subunit 2 [K12883]
113470457: nuclear cap-binding protein subunit 2-like [K12883]
Upf3 (103506346): regulator of nonsense transcripts 3A [K14328]
tsu (103523077): RNA-binding protein 8A isoform X1 [K12876]
mago (103511593): protein mago nashi homolog isoform X2 [K12877]
103505670: protein CASC3-like isoform X1 [K14323]
Bin1 (103506461): probable histone deacetylase complex subunit SAP18 [K14324]
Pnn (103508354): pinin isoform X1 [K13114]
Ref1 (103516189): THO complex subunit 4 [K12881]
103520917: DEAD-box helicase Dbp80 [K18655; EC 5.6.2.7]
103524691: nucleoporin GLE1 [K18723]
103508826: nuclear RNA export factor 1 [K14284]
103517914: nuclear RNA export factor 1-like [K14284]
113467243: nuclear RNA export factor 1-like [K14284]
Nxt1 (108253073): NTF2-related export protein [K14285]
103514355: ATP-dependent RNA helicase WM6 [K12812; EC 5.6.2.7]
Pym (103512242): partner of Y14 and mago isoform X1 [K14294]
103508808: LOW QUALITY PROTEIN: heterogeneous nuclear ribonucleoprotein A2 homolog 1 [K13098]
103524885: TAR DNA-binding protein 43 isoform X1 [K23600]
Pabp2 (103508387): polyadenylate-binding protein 2-B isoform X1 [K14396]
Cpsf5 (103520672): cleavage and polyadenylation specificity factor subunit 5 [K14397]
103523636: cleavage and polyadenylation specificity factor subunit CG7185-like [K14398]
hrg (103511185): poly(A) polymerase type 3 [K14376; EC 2.7.7.19]
103514077: protein CLP1 homolog [K14399; EC 2.7.1.78]
cbc (103516447): protein CLP1 homolog [K14399; EC 2.7.1.78]
103508906: uncharacterized protein LOC103508906 [K14400]
CPSF1 (103506886): cleavage and polyadenylation specificity factor subunit 1 [K14401]
103521164: cleavage and polyadenylation specificity factor subunit 2 [K14402]
103511055: cleavage and polyadenylation specificity factor 73-like [K14403; EC 3.1.27.-]
103517385: cleavage and polyadenylation specificity factor subunit 4-like [K14404]
103519758: pre-mRNA 3'-end-processing factor FIP1 [K14405]
103509383: pre-mRNA 3' end processing protein WDR33 isoform X1 [K15542]
103505808: WD repeat-containing protein 82-like [K14962]
Wdr82 (103517260): WD repeat-containing protein 82 [K14962]
103509079: serine/threonine-protein phosphatase PP1 [K06269; EC 3.1.3.16]
103509472: serine/threonine-protein phosphatase PP1-alpha catalytic subunit [K06269; EC 3.1.3.16]
103512815: serine/threonine-protein phosphatase alpha-2 isoform-like [K06269; EC 3.1.3.16]
103513459: serine/threonine-protein phosphatase PP1-beta catalytic subunit [K06269; EC 3.1.3.16]
103516819: serine/threonine-protein phosphatase alpha-2 isoform-like [K06269; EC 3.1.3.16]
103517275: serine/threonine-protein phosphatase PP1 isozyme 1-like [K06269; EC 3.1.3.16]
Ssu72 (103524744): RNA polymerase II subunit A C-terminal domain phosphatase SSU72 [K15544; EC 3.1.3.16]
CstF50 (103523421): cleavage stimulation factor subunit 1 [K14406]
CstF64 (103515628): uncharacterized protein LOC103515628 [K14407]
103513700: protein suppressor of forked [K14408]
103512879: symplekin [K06100]
103516853: heterogeneous nuclear ribonucleoprotein 27C [K14411]
103520028: RNA-binding protein Musashi homolog 2-like [K14411]
103506147: polyadenylate-binding protein 4-like [K13126]
103508930: polyadenylate-binding protein 1-B-like [K13126]
103520551: eukaryotic peptide chain release factor subunit 1 [K03265]
Upf1 (103509590): regulator of nonsense transcripts 1 [K14326; EC 5.6.2.5, 5.6.2.3]
103506359: regulator of nonsense transcripts 2-like [K14327]
103512960: regulator of nonsense transcripts 2-like [K14327]
103521730: regulator of nonsense transcripts 2-like [K14327]
103512093: serine/threonine-protein kinase SMG1-like [K08873; EC 2.7.11.1]
Smg6 (103517226): telomerase-binding protein EST1A [K11124; EC 3.1.-.-]
103507604: serine/threonine-protein phosphatase PP-X isozyme 2 [K04382; EC 3.1.3.16]
mts (108254622): serine/threonine-protein phosphatase 2A catalytic subunit alpha isoform [K04382; EC 3.1.3.16]
Pp2A-29B (103516057): serine/threonine-protein phosphatase 2A 65 kDa regulatory subunit A alpha isoform [K03456]
103516063: serine/threonine-protein phosphatase 2A 65 kDa regulatory subunit A alpha isoform [K03456]
108254551: uncharacterized protein LOC108254551 [K11583]
103505385: serine/threonine-protein phosphatase 2A 56 kDa regulatory subunit delta isoform-like [K11584]
103516406: serine/threonine-protein phosphatase 2A 56 kDa regulatory subunit epsilon isoform-like [K11584]
103519867: serine/threonine-protein phosphatase 2A 56 kDa regulatory subunit gamma isoform-like [K11584]
HBS1 (103520771): HBS1-like protein isoform X2 [K14416]
103517089: LOW QUALITY PROTEIN: protein pelota-like [K06965]
103520172: LOW QUALITY PROTEIN: protein pelota-like [K06965]
